One subsystem of EMBL GEMs Chthoniobacter flavus Ellin428, a genome-scale metabolic model of Chthoniobacter flavus Ellin428: 5 reactions and 2 genes.
The model file names no subsystems; reactions are grouped by the subsystem or pathway that their identifiers have in BiGG, VMH, KEGG or MetaCyc, so a group may be only a fragment of its pathway.

reaction | equation | compartment | EC | gene rule | PMID
Aldehyde dehydrogenase  propanal  NAD | H2O + NAD+ + Propanal → 2 H+ + NADH + Propionate (n-C3:0) | cytosol | - | WP_006981338.1 | -
Aldehyde dehydrogenase  aminoacetaldehyde  NAD | H2O + NAD+ + Aminoacetaldehyde → Glycine + H+ + NADH | cytosol | - | WP_006981338.1 | -
Aldehyde dehydrogenase  hexanal  NAD | H2O + NAD+ + Hexanal → 2 H+ + Hexanoate (n-C6:0) + NADH | cytosol | 1.2.1.3, 1.2.1.36, 1.2.1.48 | WP_006981338.1 | -
Inositol catabolic reactions  lumped | ATP + 2-Inosose → ADP + Dihydroxyacetone phosphate + 2 H+ + Malonate semialdehyde | cytosol | - | - | -
Methyl cis aconitase | 2-Methylcitrate ⇌ Methylisocitrate | cytosol | - | WP_006982364.1 | -

Subsystem: Carbohydrates and related molecules